Trehalose biosynthesis in Tessaracoccus rhinocerotis

Class: Glycan biosynthesis. Proteins placed by automatic annotation (unreviewed entries).

Member: trehalose-phosphatase (EC 3.1.3.12). Genes: otsB (FOJ82_00835, A0A553K456)
  alpha,alpha-trehalose 6-phosphate + H2O = alpha,alpha-trehalose + phosphate [RHEA:23420]
Other members. Genes: treZ (FOJ82_13805, A0A553JWW7)
